5-phospho-alpha-D-ribose 1-diphosphate biosynthesis in Nonomuraea wenchangensis

Class: Metabolic intermediate biosynthesis. Proteins placed by automatic annotation (unreviewed entries).

Sub-pathway: 5-phospho-alpha-D-ribose 1-diphosphate from D-ribose 5-phosphate (route I)
Step 1 of 1: ribose-phosphate diphosphokinase (EC 2.7.6.1). Genes: prs (SAMN05421811_109230, A0A1I0KSB2), prs (SAMN05421811_11264, A0A1I0L553)
  D-ribose 5-phosphate + ATP = 5-phospho-alpha-D-ribose 1-diphosphate + AMP + H(+) [RHEA:15609]
